Organism: Mus musculus
Source: Rat Genome Database disease ontology annotations
Evidence codes: ISO sequence orthology

Genes annotated directly (2):
- Nf2 (neurofibromin 2): ISO from ClinVar PMID:28890946
- Trp53 (transformation related protein 53): ISO from ClinVar PMID:12826609

Disease: spindle cell sarcoma
A sarcoma that results in cells that are spindle-shaped. They are usually resistant to radiation therapy.
Identifier: DOID:4235
Synonyms: spindle cell sarcomas
Parent terms: is a sarcoma
